Gluconeogenesis in Rhodoblastus SSC7

Genome GCA_013693735.1 (Alphaproteobacteria); 3 of 6 orthologous groups present.

- PpsA, Phosphoenolpyruvate synthase/pyruvate phosphate dikinase (COG0574; EC 2.7.9.1;EC 2.7.9.2): HZY79_15790 (QLP98551.1, 897 aa)
  pyruvate + phosphate + ATP = phosphoenolpyruvate + AMP + diphosphate + H(+); pyruvate + ATP + H2O = phosphoenolpyruvate + AMP + phosphate + 2 H(+)
- PckA, Phosphoenolpyruvate carboxykinase, ATP-dependent (COG1866; EC 4.1.1.49): HZY79_01515 (QLP96338.1, 537 aa)
  oxaloacetate + ATP = phosphoenolpyruvate + ADP + CO2
- SuhB, Archaeal fructose-1,6-bisphosphatase (COG0483; EC 3.1.3.11): HZY79_04045 (QLP96730.1, 270 aa), HZY79_05165 (QLP96909.1, 275 aa), HZY79_07645 (QLP97283.1, 265 aa), HZY79_08475 (QLP97420.1, 264 aa)
  beta-D-fructose 1,6-bisphosphate + H2O = beta-D-fructose 6-phosphate + phosphate
Not found in this genome: PckG (COG1274), Fbp (COG0158), FbpC (COG3855)
